Organism: Cyanidioschyzon merolae
Source: MapMan bin assignment (Mercator4 X4, Ensembl Plants 39)

DRE2 component (1):
CYME_CMP004C

NBP35 component (1):
- CMC136C

MapMan bin: Coenzyme metabolism > iron-sulfur cluster assembly machineries > cytosolic CIA system > assembly phase
Identifier: 7.11.3.1
Parent bin: Coenzyme metabolism > iron-sulfur cluster assembly machineries > cytosolic CIA system
Child terms with annotated genes: Coenzyme metabolism > iron-sulfur cluster assembly machineries > cytosolic CIA system > assembly phase > DRE2 component (1); Coenzyme metabolism > iron-sulfur cluster assembly machineries > cytosolic CIA system > assembly phase > NBP35 component (1)
